Organism: Davidia involucrata
Source: MapMan bin assignment (PLAZA 5.0)

Subgroup 1 (5):
Dinv36390, Dinv24180, Dinv09021, Dinv31235, Dinv08334

Subgroup 2 (2):
Dinv31816, Dinv39493

MapMan bin: Chromatin organisation > post-translational histone modification > histone lysine methylation > AOD group histone demethylase activities
Identifier: 12.3.3.7
Parent bin: Chromatin organisation > post-translational histone modification > histone lysine methylation
Child terms with annotated genes: Chromatin organisation > post-translational histone modification > histone lysine methylation > AOD group histone demethylase activities > lysine-specific demethylase (LDL/KDM1) (5); Chromatin organisation > post-translational histone modification > histone lysine methylation > AOD group histone demethylase activities > lysine-specific demethylase (LDL3) (2)
